Organism: Lysobacter spongiicola DSM 21749. Proteins placed by automatic annotation (unreviewed entries).

Member: 6-carboxytetrahydropterin synthase (EC 4.1.2.50). Genes: SAMN02745674_01699 (A0A1T4QN66)
  7,8-dihydroneopterin 3'-triphosphate + H2O = 6-carboxy-5,6,7,8-tetrahydropterin + triphosphate + acetaldehyde + 2 H(+) [RHEA:27966]
Member: 7-carboxy-7-deazaguanine synthase (EC 4.3.99.3). Genes: queE (SAMN02745674_01845, A0A1T4QXL0)
  6-carboxy-5,6,7,8-tetrahydropterin + H(+) = 7-carboxy-7-carbaguanine + NH4(+) [RHEA:27974]
Member: 7-cyano-7-deazaguanine synthase (EC 6.3.4.20). Genes: queC (SAMN02745674_01846, A0A1T4QXV1)
  7-carboxy-7-carbaguanine + NH4(+) + 2 ATP = 7-cyano-7-carbaguanine + 2 AMP + 2 diphosphate + 2 H(+) [RHEA:27982]

Pathway: 7-cyano-7-deazaguanine biosynthesis (purine metabolism) in Lysobacter spongiicola DSM 21749.
